# Arginine biosynthesis - Parascardovia denticolens
KEGG pathway pdo00220
Organism: Parascardovia denticolens (Prokaryotes > Bacteria > Actinomycetota > Parascardovia)
The steps and any description are KEGG's general ones. This genome's genes are matched to them by orthology.
Class: Metabolism > Amino acid metabolism

Arginine biosynthesis, ornithine => arginine (module M00844, complete in this genome):
1. Carbamoyl phosphate + L-Ornithine => L-Citrulline. Carbamoyl phosphate + L-Ornithine <=> Orthophosphate + L-Citrulline (R01398, EC 2.1.3.3). Catalysed by ornithine carbamoyltransferase: PSDT_0372.
2. L-Citrulline + L-Aspartate => N-(L-Arginino)succinate. ATP + L-Citrulline + L-Aspartate <=> AMP + Diphosphate + N-(L-Arginino)succinate (R01954, EC 6.3.4.5). Catalysed by argininosuccinate synthase: PSDT_0514.
3. N-(L-Arginino)succinate => L-Arginine + Fumarate. N-(L-Arginino)succinate <=> Fumarate + L-Arginine (R01086, EC 4.3.2.1). Catalysed by argininosuccinate lyase: PSDT_0515.

Ornithine-ammonia cycle (module M00978, partly present):
1. Ammonia => L-Glutamine. ATP + L-Glutamate + Ammonia <=> ADP + Orthophosphate + L-Glutamine (R00253, EC 6.3.1.2). Catalysed by glutamine synthetase: PSDT_0494, PSDT_0977.
2. L-Glutamine => Carbamoyl phosphate. 2 ATP + L-Glutamine + HCO3- + H2O <=> 2 ADP + Orthophosphate + L-Glutamate + Carbamoyl phosphate (R00575, EC 6.3.5.5). Catalysed by carbamoyl-phosphate synthase large subunit: PSDT_0757; carbamoyl-phosphate synthase small subunit: PSDT_0756.
3. Carbamoyl phosphate => L-Citrulline. Reaction R01398 (PSDT_0372), as in step 1 of module M00844.
4. L-Citrulline => N-(L-Arginino)succinate. Reaction R01954 (PSDT_0514), as in step 2 of module M00844.
5. N-(L-Arginino)succinate => L-Arginine. Reaction R01086 (PSDT_0515), as in step 3 of module M00844.
6. L-Arginine => CO2 + Ammonia. Reaction R13308. No gene is listed for this step.

Further reactions:
- L-Glutamate <=> Ammonia. L-Glutamate + NADP+ + H2O <=> 2-Oxoglutarate + Ammonia + NADPH + H+ (R00248, EC 1.4.1.4). Catalysed by glutamate dehydrogenase (NADP+): PSDT_1154.
- L-Arginine <=> L-Citrulline. L-Arginine + H2O <=> L-Citrulline + Ammonia (R00552, EC 3.5.3.6). Catalysed by arginine deiminase: PSDT_0371.
- L-Glutamine => Ammonia. L-Glutamine + H2O <=> L-Glutamate + Ammonia (R00256, EC 6.3.5.5). Catalysed by carbamoyl-phosphate synthase large subunit: PSDT_0757; carbamoyl-phosphate synthase small subunit: PSDT_0756.
- 2-Oxoglutarate => L-Glutamate. L-Alanine + 2-Oxoglutarate <=> Pyruvate + L-Glutamate (R00258, EC 2.6.1.2). Catalysed by alanine-synthesizing transaminase: PSDT_0477.
- 2-Oxoglutarate => L-Glutamate. L-Aspartate + 2-Oxoglutarate <=> Oxaloacetate + L-Glutamate (R00355, EC 2.6.1.1). Catalysed by aspartate aminotransferase: PSDT_0291.

Modules complete in this genome:
- Arginine biosynthesis, ornithine => arginine (M00844)
